UDP-N-acetyl-alpha-D-glucosamine biosynthesis in Paenacidovorax caeni

Class: Nucleotide-sugar biosynthesis. Proteins placed by automatic annotation (unreviewed entries).

Sub-pathway: UDP-N-acetyl-alpha-D-glucosamine from N-acetyl-alpha-D-glucosamine 1-phosphate
Step 1 of 1: UDP-N-acetylglucosamine diphosphorylase (EC 2.7.7.23); glucosamine-1-phosphate N-acetyltransferase (EC 2.3.1.157). Genes: glmU (SAMN04489707_102921, A0A1I7JQM6)
  N-acetyl-alpha-D-glucosamine 1-phosphate + UTP + H(+) = UDP-N-acetyl-alpha-D-glucosamine + diphosphate [RHEA:13509]
  alpha-D-glucosamine 1-phosphate + acetyl-CoA = N-acetyl-alpha-D-glucosamine 1-phosphate + CoA + H(+) [RHEA:13725]
